Quorum sensing - Raineyella fluvialis
KEGG pathway rain02024
Organism: Raineyella fluvialis (Prokaryotes > Bacteria > Actinomycetota > Raineyella)
Projected from a reference pathway through KEGG orthologs, so not all of it need apply to this organism.
Class: Cellular Processes > Cellular community - prokaryotes

Quorum sensing (QS) is a regulatory system that allows bacteria to share information about cell density and adjust gene expression accordingly. All QS bacteria produce and release chemical signal molecules called autoinducers (AIs) that increase in concentration as a function of cell density. The most commonly studied AIs belong to one of the following three categories: acylated homoserine lactones, also referred to as AI-1, used by Gram-negative bacteria; peptide signals, used by Gram-positive bacteria; and AI-2, used by both Gram-negative and Gram-positive bacteria. QS can be divided into at least 4 steps: production of AIs by the bacterial cell; release of AIs, either actively or passively, into the surrounding environment; recognition of AIs by specific receptors; and leading to changes in gene regulation once they exceed a threshold concentration. The processes controlled by QS include virulence, competence, conjugation, antibiotic production, motility, sporulation, and biofilm formation.

Interactions and regulation (reference wiring, genes placed by orthology):
Key: -> activation, -| inhibition, => induced expression, =| repressed expression, --- binding, -+- dissociation, ..> indirect effect, -/- lost interaction, ... state change.
R-THMF is linked to Rai3103_03435 [lsrR] (relation type not given)
Rai3103_03435 [lsrR] =| Rai3103_03435 [lsrR]

Genes:
Rai3103_13430: anthranilate synthase component I [K01657; EC 4.1.3.27]
Rai3103_11640: 3-deoxy-7-phosphoheptulonate synthase class II [K01626; EC 2.5.1.54]
Rai3103_03435: MarR family transcriptional regulator [K11531]
Rai3103_03280: ABC transporter substrate-binding protein [K01999]
Rai3103_05420: ABC transporter substrate-binding protein [K01999]
Rai3103_03275: branched-chain amino acid ABC transporter permease [K01997]
Rai3103_03270: branched-chain amino acid ABC transporter permease [K01998]
Rai3103_03265: ATP-binding cassette domain-containing protein [K01995]
Rai3103_05410: ATP-binding cassette domain-containing protein [K01995]
Rai3103_03260: ATP-binding cassette domain-containing protein [K01996]
Rai3103_05405: ATP-binding cassette domain-containing protein [K01996]
Rai3103_00040: hypothetical protein [K20276]
Rai3103_05540: AMP-binding protein [K01897; EC 6.2.1.3]
Rai3103_03900: AMP-binding protein [K01897; EC 6.2.1.3]
Rai3103_00265: AMP-binding protein [K01897; EC 6.2.1.3]
Rai3103_03205: cyclic nucleotide-binding domain-containing protein [K10914]
ribD (Rai3103_16435): bifunctional diaminohydroxyphosphoribosylaminopyrimidine deaminase/5-amino-6-(5-phosphoribosylamino)uracil reductase RibD [K11752; EC 3.5.4.26, 1.1.1.193]
Rai3103_11200: ABC transporter permease subunit [K15581]
Rai3103_11205: ABC transporter permease subunit [K15582]
Rai3103_11210: ATP-binding cassette domain-containing protein [K15583]
Rai3103_12015: hypothetical protein [K02035]
Rai3103_13085: ABC transporter permease subunit [K02034]
Rai3103_13090: dipeptide ABC transporter ATP-binding protein [K02031]
yidC (Rai3103_06090): membrane protein insertase YidC [K03217]
secG (Rai3103_11955): preprotein translocase subunit SecG [K03075]
secY (Rai3103_02435): preprotein translocase subunit SecY [K03076]
yajC (Rai3103_13585): preprotein translocase subunit YajC [K03210]
ftsY (Rai3103_16245): signal recognition particle-docking protein FtsY [K03110]
Rai3103_16240: signal recognition particle protein [K03106; EC 3.6.5.4]
Rai3103_01945: phosphoesterase [K01114; EC 3.1.4.3]
Rai3103_14045: phospholipase C, phosphocholine-specific [K01114; EC 3.1.4.3]
